Organism: Acidilobus saccharovorans 345-15, genome GCF_000144915.1 (Crenarchaeota); 3 of 9 orthologous groups of one pathway present.

- PncB, Nicotinate phosphoribosyltransferase (COG1488; EC 6.3.4.21): ASAC_RS05865 (WP_238523599.1, 396 aa)
- NadE, NAD+ synthase (COG0171; EC 6.3.1.5): ASAC_RS01415 (WP_013266193.1, 278 aa)
- NadR, Nicotinamide mononucleotide adenylyltransferase (COG1056; EC 2.7.7.1): ASAC_RS00965 (WP_013266107.1, 177 aa), ASAC_RS01445 (WP_013266199.1, 170 aa)
Not found in this genome: NadB (COG0029), NadA (COG0379), NadC (COG0157), NadD (COG1057), PncC (COG1546), NadR3 (COG3172)

Pathway or system: NAD biosynthesis.
